A KEGG organism pathway
Organism: Rhodococcus indonesiensis (Prokaryotes > Bacteria > Actinomycetota > Rhodococcus)
Genes are placed on KEGG's reference pathway by orthology. The organism may not use every step.
Only part of this genome's gene assignments is listed here.

Genes:
- rplK (ACM26Y_18020): large subunit ribosomal protein L11 [K02867]
- rplN (ACM26Y_17305): large subunit ribosomal protein L14 [K02874]
- rplP (ACM26Y_17320): large subunit ribosomal protein L16 [K02878]
- rplR (ACM26Y_17275): large subunit ribosomal protein L18 [K02881]
- rplW (ACM26Y_17345): large subunit ribosomal protein L23 [K02892]
- rplX (ACM26Y_17300): large subunit ribosomal protein L24 [K02895]
- rpmB (ACM26Y_06255): large subunit ribosomal protein L28 [K02902]
- rpmB (ACM26Y_10200): large subunit ribosomal protein L28 [K02902]
- rplC (ACM26Y_17355): large subunit ribosomal protein L3 [K02906]
- rpmG (ACM26Y_06250): large subunit ribosomal protein L33 [K02913]
- rpmG (ACM26Y_18050): large subunit ribosomal protein L33 [K02913]
- rpmJ (ACM26Y_17230): large subunit ribosomal protein L36 [K02919]
- rplI (ACM26Y_24615): large subunit ribosomal protein L9 [K02939]
- rpsA (ACM26Y_13800): small subunit ribosomal protein S1 [K02945]
- rpsL (ACM26Y_17795): small subunit ribosomal protein S12 [K02950]
- rpsS (ACM26Y_17335): small subunit ribosomal protein S19 [K02965]
- rpsB (ACM26Y_10480): small subunit ribosomal protein S2 [K02967]
- rpsF (ACM26Y_24630): small subunit ribosomal protein S6 [K02990]
- rpsG (ACM26Y_17790): small subunit ribosomal protein S7 [K02992]
- rpsH (ACM26Y_17285): small subunit ribosomal protein S8 [K02994]
- rpsI (ACM26Y_17125): small subunit ribosomal protein S9 [K02996]

The pathway described above: Ribosome - Rhodococcus indonesiensis
KEGG pathway rio03010
Class: Genetic Information Processing > Translation
